A KEGG organism pathway
Organism: Streptomyces coelicolor (Prokaryotes > Bacteria > Actinomycetota > Streptomyces)
Derived from the reference map by orthology, which does not show that the pathway is active here.

Reaction sequence 1 (genes listed for only part of it)
1. GTP => Formamidopyrimidine nucleoside triphosphate. GTP + H2O <=> Formamidopyrimidine nucleoside triphosphate (R00428, EC 3.5.4.16). Catalysed by GTP cyclohydrolase IA: SCE9.10c (SCO3403).
2. Formamidopyrimidine nucleoside triphosphate => 2,5-Diaminopyrimidine nucleoside triphosphate. Formamidopyrimidine nucleoside triphosphate + H2O <=> 2,5-Diaminopyrimidine nucleoside triphosphate + Formate (R05046, EC 3.5.4.16). Catalysed by GTP cyclohydrolase IA: SCE9.10c.
3. 2,5-Diaminopyrimidine nucleoside triphosphate <=> 2,5-Diamino-6-(5'-triphosphoryl-3',4'-trihydroxy-2'-oxopentyl)-amino-4-oxopyrimidine (R05048, EC 3.5.4.16). Catalysed by GTP cyclohydrolase IA: SCE9.10c.
4. 2,5-Diamino-6-(5'-triphosphoryl-3',4'-trihydroxy-2'-oxopentyl)-amino-4-oxopyrimidine => 7,8-Dihydroneopterin 3'-triphosphate. 7,8-Dihydroneopterin 3'-triphosphate + H2O <=> 2,5-Diamino-6-(5'-triphosphoryl-3',4'-trihydroxy-2'-oxopentyl)-amino-4-oxopyrimidine (R04639, EC 3.5.4.16). Catalysed by GTP cyclohydrolase IA: SCE9.10c.
5. 7,8-Dihydroneopterin 3'-triphosphate => Dihydroneopterin phosphate. Reaction R04638. No gene is listed for this step.
6. Dihydroneopterin phosphate => 7,8-Dihydroneopterin. Reaction R04621. No gene is listed for this step.
- Alternative to steps 5-6: 7,8-Dihydroneopterin 3'-triphosphate => 7,8-Dihydroneopterin. 7,8-Dihydroneopterin 3'-triphosphate + 3 H2O <=> 7,8-Dihydroneopterin + 3 Orthophosphate (R04620, EC 3.1.3.1). Catalysed by alkaline phosphatase: SCF43A.18 (SCO0828); alkaline phosphatase D: SCF43A.18 (SCO0828), SCBAC36F5.01 (SCO1290), SC4G6.37 (SCO2068), SCC75A.32c (SCO2286).
7. 7,8-Dihydroneopterin => 6-(Hydroxymethyl)-7,8-dihydropterin. 7,8-Dihydroneopterin <=> Glycolaldehyde + 6-(Hydroxymethyl)-7,8-dihydropterin (R03504, EC 4.1.2.25). Catalysed by 7,8-dihydroneopterin aldolase/epimerase/oxygenase: SCE9.07 (SCO3400).
8. 6-(Hydroxymethyl)-7,8-dihydropterin => 6-Hydroxymethyl-7,8-dihydropterin diphosphate. ATP + 6-(Hydroxymethyl)-7,8-dihydropterin <=> AMP + 6-Hydroxymethyl-7,8-dihydropterin diphosphate (R03503, EC 2.7.6.3). Catalysed by 2-amino-4-hydroxy-6-hydroxymethyldihydropteridine diphosphokinase: SCE9.08 (SCO3401).
9. From the product of step 7: 6-(Hydroxymethyl)-7,8-dihydropterin => Dihydropteroate. 6-(Hydroxymethyl)-7,8-dihydropterin + 4-Aminobenzoate <=> Dihydropteroate + H2O (R03066, EC 2.5.1.15). Catalysed by dihydropteroate synthase: SCE9.05 (SCO3398), folP (SCO5141).
10. From the product of step 8: 6-Hydroxymethyl-7,8-dihydropterin diphosphate => Dihydropteroate. 6-Hydroxymethyl-7,8-dihydropterin diphosphate + 4-Aminobenzoate <=> Diphosphate + Dihydropteroate (R03067, EC 2.5.1.15). Catalysed by dihydropteroate synthase: SCE9.05, folP.
11. Dihydropteroate => Dihydrofolate. ATP + Dihydropteroate + L-Glutamate <=> ADP + Orthophosphate + Dihydrofolate (R02237, EC 6.3.2.12, 6.3.2.17). Catalysed by dihydrofolate synthase / folylpolyglutamate synthase: SCC88.25c (SCO2614).
12. Dihydrofolate <=> Tetrahydrofolate. Reaction R00936 or R00939. No gene is listed for this step.

Reaction sequence 2 (genes listed for only part of it)
1. GTP => (8S)-3',8-Cyclo-7,8-dihydroguanosine 5'-triphosphate. GTP + S-Adenosyl-L-methionine + Reduced acceptor <=> (8S)-3',8-Cyclo-7,8-dihydroguanosine 5'-triphosphate + 5'-Deoxyadenosine + L-Methionine + Acceptor (R09394, EC 4.1.99.22). Catalysed by GTP 3',8-cyclase: moaA (SCO1821).
2. (8S)-3',8-Cyclo-7,8-dihydroguanosine 5'-triphosphate => Precursor Z. (8S)-3',8-Cyclo-7,8-dihydroguanosine 5'-triphosphate + H2O <=> Precursor Z + Diphosphate (R11372, EC 4.6.1.17). Catalysed by cyclic pyranopterin monophosphate synthase: moaC (SCO3180).
3. Precursor Z => Molybdopterin. Precursor Z + 2 Thiocarboxy-[sulfur-carrier protein] <=> Molybdopterin + 2 Sulfur-carrier protein (R09395, EC 2.8.1.12). Catalysed by molybdopterin synthase catalytic subunit: 2SC3B6.25 (SCO5201).
4. Molybdopterin => Adenylated molybdopterin. Reaction R09726. No gene is listed for this step.
5. Adenylated molybdopterin => Molybdoenzyme molybdenum cofactor. Adenylated molybdopterin + Molybdate <=> Molybdoenzyme molybdenum cofactor + AMP + H2O (R09735, EC 2.10.1.1). Catalysed by molybdopterin molybdotransferase: moeA (SCO3181), SCGD3.28c (SCO3827).

Further reactions
- GTP => 2,5-Diamino-6-(5-phospho-D-ribosylamino)pyrimidin-4(3H)-one. GTP + 4 H2O <=> Formate + 2,5-Diamino-6-(5-phospho-D-ribosylamino)pyrimidin-4(3H)-one + 2 Orthophosphate (R00425, EC 3.5.4.25). Catalysed by GTP cyclohydrolase II: SCC61A.08 (SCO2687), SC5A7.05 (SCO6655); 3,4-dihydroxy 2-butanone 4-phosphate synthase / GTP cyclohydrolase II: SC6D7A.04c (SCO1441).
- 7,8-Dihydroneopterin => 7,8-Dihydroxanthopterin. 7,8-Dihydroneopterin + Oxygen <=> 7,8-Dihydroxanthopterin + Formate + Glycolaldehyde (R11037, EC 1.13.11.81). Catalysed by 7,8-dihydroneopterin aldolase/epimerase/oxygenase: SCE9.07.
- 7,8-Dihydroneopterin <=> 7,8-Dihydromonapterin (R11073, EC 5.1.99.8). Catalysed by 7,8-dihydroneopterin aldolase/epimerase/oxygenase: SCE9.07.
- Tetrahydrofolate <=> THF-L-glutamate. ATP + Tetrahydrofolate + L-Glutamate <=> ADP + Orthophosphate + THF-L-glutamate (R00942, EC 6.3.2.17). Catalysed by dihydrofolate synthase / folylpolyglutamate synthase: SCC88.25c.
- 4a-Hydroxytetrahydrobiopterin => Dihydrobiopterin. 4a-Hydroxytetrahydrobiopterin <=> Dihydrobiopterin + H2O (R04734, EC 4.2.1.96). Catalysed by 4a-hydroxytetrahydrobiopterin dehydratase: SC5C7.25 (SCO6540).
- Chorismate => 4-Amino-4-deoxychorismate. Chorismate + L-Glutamine <=> 4-Amino-4-deoxychorismate + L-Glutamate (R01716, EC 2.6.1.85). Catalysed by para-aminobenzoate synthetase component II: SCH69.21c (SCO3851); para-aminobenzoate synthetase component I: SCL11.03c (SCO1547).
- THF-polyglutamate <=> THF-polyglutamate. ATP + THF-polyglutamate(n) + L-Glutamate <=> ADP + Orthophosphate + THF-polyglutamate(n+1) (R04241, EC 6.3.2.17). Catalysed by dihydrofolate synthase / folylpolyglutamate synthase: SCC88.25c.

This pathway is Folate biosynthesis - Streptomyces coelicolor.
KEGG pathway sco00790
Class: Metabolism > Metabolism of cofactors and vitamins
